Butanoate metabolism - Pantherophis guttatus (corn snake)
KEGG pathway pgut00650
Organism: Pantherophis guttatus (corn snake) (Eukaryotes > Animals > Reptiles > Squamata)
Genes are placed on KEGG's reference pathway by orthology. The organism may not use every step.
Class: Metabolism > Carbohydrate metabolism

## GABA (gamma-Aminobutyrate) shunt (module M00027, complete in this genome)
1. L-Glutamate => 4-Aminobutanoate. L-Glutamate <=> 4-Aminobutanoate + CO2 (R00261, EC 4.1.1.15). Catalysed by glutamate decarboxylase: GAD2 (117655224), 117662493, GAD1 (117671343).
2. 4-Aminobutanoate <=> Succinate semialdehyde. 4-Aminobutanoate + 2-Oxoglutarate <=> Succinate semialdehyde + L-Glutamate (R01648, EC 2.6.1.19). Catalysed by 4-aminobutyrate aminotransferase / (S)-3-amino-2-methylpropionate transaminase: 117667285, ABAT (132712223).
3. Succinate semialdehyde => Succinate. Succinate semialdehyde + NAD+ + H2O <=> Succinate + NADH + H+ (R00713, EC 1.2.1.24). Catalysed by succinate-semialdehyde dehydrogenase: ALDH5A1 (117672546).

## Ketone body biosynthesis, acetyl-CoA => acetoacetate/3-hydroxybutyrate/acetone (module M00088, partly present)
1. Acetyl-CoA <=> Acetoacetyl-CoA. 2 Acetyl-CoA <=> CoA + Acetoacetyl-CoA (R00238, EC 2.3.1.9). Catalysed by acetyl-CoA C-acetyltransferase: ACAT1 (117661085).
2. Acetoacetyl-CoA + Acetyl-CoA => (S)-3-Hydroxy-3-methylglutaryl-CoA. (S)-3-Hydroxy-3-methylglutaryl-CoA + CoA <=> Acetyl-CoA + H2O + Acetoacetyl-CoA (R01978, EC 2.3.3.10). Catalysed by hydroxymethylglutaryl-CoA synthase: HMGCS2 (117661264), HMGCS1 (117679160).
3. (S)-3-Hydroxy-3-methylglutaryl-CoA => Acetoacetate + Acetyl-CoA. (S)-3-Hydroxy-3-methylglutaryl-CoA <=> Acetyl-CoA + Acetoacetate (R01360, EC 4.1.3.4). Catalysed by hydroxymethylglutaryl-CoA lyase: HMGCL (117663350), HMGCLL1 (117676895).
4. Acetoacetate <=> (R)-3-Hydroxybutanoate. (R)-3-Hydroxybutanoate + NAD+ <=> Acetoacetate + NADH + H+ (R01361, EC 1.1.1.30). Catalysed by 3-hydroxybutyrate dehydrogenase: 117669844, BDH1 (117669845).
5. From the product of step 3: Acetoacetate => Acetone. Reaction R01366. No gene is listed for this step.

## Further reactions
  Acetoacetate <=> Acetoacetyl-CoA. Succinyl-CoA + Acetoacetate <=> Succinate + Acetoacetyl-CoA (R00410, EC 2.8.3.5). Catalysed by 3-oxoacid CoA-transferase: OXCT1 (117679151).
  Acetoacetate => Acetoacetyl-CoA. ATP + Acetoacetate + CoA <=> AMP + Diphosphate + Acetoacetyl-CoA (R01357, EC 6.2.1.16). Catalysed by acetoacetyl-CoA synthetase: AACS (117676068).
  Butanoyl-CoA => Crotonoyl-CoA. Butanoyl-CoA + FAD <=> FADH2 + Crotonoyl-CoA (R01175, EC 1.3.8.1). Catalysed by butyryl-CoA dehydrogenase: ACADS (117677913).
  Butanoic acid => Butanoyl-CoA. ATP + Butanoic acid + CoA <=> AMP + Diphosphate + Butanoyl-CoA (R01176, EC 6.2.1.2). Catalysed by medium-chain acyl-CoA synthetase: 117670792, 117670794, 117670809, 117670810, 117670793.
  Crotonoyl-CoA <=> (S)-3-Hydroxybutanoyl-CoA. (S)-3-Hydroxybutanoyl-CoA <=> Crotonoyl-CoA + H2O (R03026, EC 4.2.1.17). Catalysed by enoyl-CoA hydratase: ECHS1 (117657770); enoyl-CoA hydratase / 3-hydroxyacyl-CoA dehydrogenase / 3,2-trans-enoyl-CoA isomerase: EHHADH (117678501); enoyl-CoA hydratase / long-chain 3-hydroxyacyl-CoA dehydrogenase: HADHA (117667656).
  (S)-3-Hydroxybutanoyl-CoA <=> Acetoacetyl-CoA. (S)-3-Hydroxybutanoyl-CoA + NAD+ <=> Acetoacetyl-CoA + NADH + H+ (R01975, EC 1.1.1.35). Catalysed by 3-hydroxyacyl-CoA dehydrogenase: HADH (117679922); enoyl-CoA hydratase / 3-hydroxyacyl-CoA dehydrogenase / 3,2-trans-enoyl-CoA isomerase: EHHADH.
  2-Oxoglutarate => 2-Hydroxyglutarate. 2-Hydroxyglutarate + FAD <=> 2-Oxoglutarate + FADH2 (R03534, EC 1.1.99.2). Catalysed by 2-hydroxyglutarate dehydrogenase: L2HGDH (117675047).

## Compounds on the reference map, across all species
Pyruvate; Acetyl-CoA; L-Glutamate; 2-Oxoglutarate; Succinate; Succinyl-CoA; Fumarate; Methanol; Butanoyl-CoA; Acetoacetate; Acetone; Succinate semialdehyde; Butanoic acid; Acetoacetyl-CoA; 4-Aminobutanoate; (S)-3-Hydroxy-3-methylglutaryl-CoA; (R)-Malate; Diacetyl; (R)-Acetoin; Crotonoyl-CoA; 4-Hydroxybutanoic acid; (R)-3-Hydroxybutanoate; (S)-3-Hydroxybutanoyl-CoA; Maleic acid; Butanal; (S)-Acetoin; Propan-2-ol; Vinylacetyl-CoA; Glutaconyl-1-CoA; Butanoylphosphate; 2-Hydroxyglutarate; (R,R)-Butane-2,3-diol; (S,S)-Butane-2,3-diol; 2-Hydroxyglutaryl-CoA; (R)-3-Hydroxybutanoyl-CoA; (R)-3-((R)-3-Hydroxybutanoyloxy)butanoate; (S)-2-Acetolactate; 1-Butanol; Poly-beta-hydroxybutyrate; 3-Butynoate; 3-Butyn-1-al; 3-Butyn-1-ol; 4-Hydroxybutyryl-CoA; Methyl acetate; meso-2,3-Butanediol; Propane; Butane

## Modules complete in this genome
  GABA (gamma-Aminobutyrate) shunt (M00027)

## Related pathways
  Glycolysis / Gluconeogenesis; Citrate cycle (TCA cycle); Alanine, aspartate and glutamate metabolism; Arginine and proline metabolism; Pyruvate metabolism; Vitamin B6 metabolism
